EMBL GEMs Syntrophorhabdus aromaticivorans UI, a genome-scale metabolic model of Syntrophorhabdus aromaticivorans UI: subsystems with one or two reactions
The model file names no subsystems; reactions are grouped by the subsystem or pathway that their identifiers have in BiGG, VMH, KEGG or MetaCyc, so a group may be only a fragment of its pathway.

Glycolysis
- ATP + 2 H+ + 2-Dehydro-D-gluconate → ADP + 6-Phospho-2-dehydro-D-gluconate in the cytosol. Dehydrogluconokinase (EC 2.7.1.13), no gene assigned.
- Nicotinamide adenine dinucleotide phosphate - reduced + 6-Phospho-2-dehydro-D-gluconate ⇌ 6-Phospho-D-gluconate + 2 H+ + Nicotinamide adenine dinucleotide phosphate in the cytosol. Phosphogluconate 2 dehydrogenase (EC 1.1.1.43), encoded by WP_028893665.1.

Aromatic Compounds Degradation, B Ketoadipate pathway
- Succinyl-CoA + 3-Oxoadipate → 3-Oxoadipyl-CoA + Succinate in the cytosol. 3-oxoadipate CoA-transferase (EC 2.8.3.6), no gene assigned.

Benzoate degradation
- Coenzyme A + 3-Oxoadipyl-CoA → Acetyl-CoA + Succinyl-CoA in the cytosol. 3-oxoadipyl-CoA thiolase (EC 2.3.1.174), encoded by WP_028893579.1 or WP_028895746.1.

Propanoate metabolism
- ATP + Coenzyme A + Propionate (n-C3:0) → AMP + Propanoyl-CoA + Diphosphate in the cytosol. Acetyl-CoA synthase (propionate) (EC 6.2.1.17), encoded by WP_028895461.1.
- ATP + Bicarbonate + Propanoyl-CoA → ADP + H+ + (S)-Methylmalonyl-CoA + Phosphate in the cytosol. Propionyl-CoA carboxylase (EC 6.4.1.3), encoded by WP_028894324.1.

Alternate Carbon, Butanediol Metabolism
- Coenzyme A + Nicotinamide adenine dinucleotide + R Acetoin → Acetaldehyde + Acetyl-CoA + H+ + Nicotinamide adenine dinucleotide - reduced in the cytosol. Acetoin dehydrogenase, no gene assigned.

Nucleotides
- DAMP + DATP ⇌ 2 DADP in the cytosol. Adenylate kinase (d form), encoded by WP_028893110.1.

Thiamine metabolism
- 5-amino-1-(5-phospho-D-ribosyl)imidazole + 2 H+ → 4-Amino-5-hydroxymethyl-2-methylpyrimidine + Glycolaldehyde + Phosphate in the cytosol. 4 amino 5 hydroxymethyl 2 methylpyrimidine synthetase, no gene assigned.

Redox Metabolism
- Formaldehyde + H2O + Nicotinamide adenine dinucleotide → Formate + 2 H+ + Nicotinamide adenine dinucleotide - reduced in the cytosol. Aldehyde dehydrogenase  formaldehyde  NAD (EC 1.2.1.46), encoded by WP_028895876.1 or WP_084218979.1.

Tryptophan metabolism
- H2O + Nicotinamide adenine dinucleotide + Indole 3 acetaldehyde → 2 H+ + Nicotinamide adenine dinucleotide - reduced + Indole 3 acetate in the cytosol. Aldehyde dehydrogenase (indole-3-acetaldehyde, NAD) (EC 1.2.1.3), no gene assigned.
- 2-Oxoglutarate + L-Tryptophan ⇌ L-Glutamate + Indolepyruvate in the cytosol. Tryptophan transaminase (EC 2.6.1.27), encoded by WP_028894482.1 or WP_084219140.1.

Carbohydrates and related molecules
- H2O + Nicotinamide adenine dinucleotide + Propanal → 2 H+ + Nicotinamide adenine dinucleotide - reduced + Propionate (n-C3:0) in the cytosol. Aldehyde dehydrogenase  propanal  NAD, encoded by WP_084218979.1.

Alternate Carbon and Nitrogen source, Amines and Polyamines Metabolism
- Betaine aldehyde + H2O + Nicotinamide adenine dinucleotide phosphate → Glycine betaine + 2 H+ + Nicotinamide adenine dinucleotide phosphate - reduced in the cytosol. Betaine-aldehyde dehydrogenase (EC 1.2.1.8), encoded by WP_084218979.1.

Other Amino Acid Metabolism
- Choline + Nicotinamide adenine dinucleotide → Betaine aldehyde + H+ + Nicotinamide adenine dinucleotide - reduced in the cytosol. Choline dehydrogenase (EC 1.1.1.1), no gene assigned.

Purine metabolism
- ATP + Deoxyadenosine → ADP + DAMP + H+ in the cytosol. Deoxyadenosine kinase (EC 2.7.1.76), no gene assigned.
- ATP + IDP → ADP + ITP in the cytosol. Nucleoside diphosphate kinase  ATPIDP (EC 2.7.4.6), no gene assigned.

Pyrimidine metabolism
- DCMP + H+ + H2O ⇌ DUMP + Ammonium in the cytosol. DCMP deaminase (EC 3.5.4.12), encoded by WP_028893776.1 or WP_084218913.1.
- H2O + UTP → H+ + Phosphate + UDP in the cytosol. Nucleoside-triphosphatase (UTP) (EC 3.6.1.5), encoded by WP_051408765.1.

Riboflavin metabolism
- GTP + 3 H2O → Formate + 2 H+ + Diphosphate + 2 5 Diamino 6 hydroxy 4 5 phosphoribosylamino pyrimidine in the cytosol. GTP cyclohydrolase II, no gene assigned.
- H+ + H2O + 2 5 Diamino 6 hydroxy 4 5 phosphoribosylamino pyrimidine → 5-Amino-6-(5'-phosphoribosylamino)uracil + Ammonium in the cytosol. Diaminohydroxyphosphoribosylaminopyrimidine deaminase, encoded by WP_038002315.1.

Polyprenyl Metabolism
- Farnesyl diphosphate + 7 Isopentenyl diphosphate → 7 Diphosphate + All trans Decaprenyl diphosphate in the cytosol. Decaprenyl synthase (EC 2.5.1.91), encoded by WP_028895826.1.
- Isopentenyl diphosphate + All trans Decaprenyl diphosphate → Diphosphate + Undecaprenyl diphosphate in the cytosol. Undecaprenyl-diphosphate synthase, encoded by WP_028895826.1.

Fructose and mannose metabolism
- D-Fructose 1-phosphate ⇌ Dihydroxyacetone phosphate + D-Glyceraldehyde in the cytosol. D Fructose 1 phosphate D glyceraldehyde 3 phosphate lyase (EC 4.1.2.13), encoded by WP_028894295.1.
- GTP + H+ + D-Mannose 1-phosphate → GDP-D-mannose + Diphosphate in the cytosol. Mannose 1 phosphate guanylyltransferase (EC 2.7.7.13), encoded by WP_084218948.1.

Wood Ljungadhl Pathway
- CO2 + H+ + Ferredoxin (reduced form 4:2) → Formate + Ferredoxin (oxidized form 4:2) in the cytosol. Formate Dehydrogenase(Ferredoxin dependent), encoded by WP_084218945.1.
- H+ + 5,10-Methylenetetrahydrofolate + 2 Nicotinamide adenine dinucleotide - reduced + Ferredoxin (oxidized form 4:2) ⇌ 5-Methyltetrahydrofolate + 2 Nicotinamide adenine dinucleotide + Ferredoxin (reduced form 4:2) in the cytosol. 5,10-methylenetetrahydrofolate reductase (Ferredoxin) Electron bifurcating, no gene assigned.

Putative Transporters
- D-Galactarate [extracellular space] + H+ [extracellular space] ⇌ D-Galactarate [cytosol] + H+ [cytosol]. D-galactarte transport via proton symport, reversible, encoded by WP_084218989.1.

Galactose metabolism
- Alpha-D-Galactose 1-phosphate + H+ + UTP ⇌ Diphosphate + UDPgalactose in the cytosol. Galactose 1 phosphate uridylyltransferase (EC 2.7.7.64), encoded by WP_028893956.1.

One carbon pool by folate
- 5,6,7,8-Tetrahydrofolate + S Aminomethyldihydrolipoylprotein → 5,10-Methylenetetrahydrofolate + Ammonium + Dihydrolipolprotein in the cytosol. Glycine cleavage complex (EC 2.1.2.10), no gene assigned.

Glyoxylate and dicarboxylate metabolism
- Glycolate + O2 → Glyoxylate + Hydrogen peroxide in the cytosol. Glycolate oxidase (EC 1.1.3.15), encoded by WP_084218807.1.
- Glyoxylate + H2O + Nicotinamide adenine dinucleotide → 2 H+ + Nicotinamide adenine dinucleotide - reduced + Oxalate in the cytosol. Glyoxylate oxidase, encoded by WP_084218979.1.

Glycine, serine, alanine, and threonine metabolism
- L-2-Amino-3-oxobutanoate + Coenzyme A → Acetyl-CoA + Glycine in the cytosol. Glycine C acetyltransferase  irreversible (EC 2.3.1.37), no gene assigned.
- L-Threonine → Acetaldehyde + Glycine in the cytosol. Threonine aldolase (EC 4.1.2.5), encoded by WP_028894028.1.

Glyoxylate Metabolism
- Glyoxylate + H+ + Nicotinamide adenine dinucleotide - reduced → Glycolate + Nicotinamide adenine dinucleotide in the cytosol. Glycolate dehydrogenase (NAD) (EC 1.1.1.79), encoded by WP_028893665.1.
- Glyoxylate + H+ + Nicotinamide adenine dinucleotide phosphate - reduced → Glycolate + Nicotinamide adenine dinucleotide phosphate in the cytosol. Glycolate dehydrogenase (NADP) (EC 1.1.1.79), encoded by WP_028893665.1.

Calvin cycle/Pentose phosphate pathway
- (R)-S-Lactoylglutathione ⇌ Reduced glutathione + Methylglyoxal in the cytosol. Glyoxalase I; Ni-dependent (EC 4.4.1.5), no gene assigned.

Nitrite metabolism
- 2 H+ + Nicotinamide adenine dinucleotide - reduced + Hydroxylamine → H2O + Nicotinamide adenine dinucleotide + Ammonium in the cytosol. Hydroxylamine reductase (EC 1.7.99.1), encoded by WP_028895844.1.

Tyrosine metabolism
- 2-Hydroxyhepta-2-4-dienedioate ⇌ 2-Oxohept-3-ene-1,7-dioate in the cytosol. 2-hydroxyhepta-2,4-diene-1,7-dioate isomerase, encoded by WP_038002350.1.
- H2O + 2-Oxohept-3-ene-1,7-dioate → 2,4-Dihydroxyhept-2-enedioate in the cytosol. 2-oxo-hept-3-ene-1,7-dioate hydratase (EC 4.2.1.-), no gene assigned.

Channel-type facilitator
- Potassium [cytosol] + H+ [extracellular space] → H+ [cytosol] + Potassium [extracellular space]. Potassium transport out via proton antiport, encoded by WP_028895768.1.

Anaplerotic Pathway
- Menaquinol 8 + 2 Pyruvate + Dihydrolipoyl carrier protein LarG ⇌ 2 D-Lactate + Menaquinone 8 + Lipoyl carrier protein LarG in the cytosol. Lactate dehydrogenase, no gene assigned.

Inositol phosphate metabolism
- D-Glucose 6-phosphate → 1D-myo-Inositol 1-phosphate in the cytosol. Myo Inositol 1 phosphate synthase (EC 5.5.1.4), encoded by WP_028893574.1.

1 2 Propanediol Catabolism
- Coenzyme A + Nicotinamide adenine dinucleotide + Propanal ⇌ H+ + Nicotinamide adenine dinucleotide - reduced + Propanoyl-CoA in the cytosol. Methylmalonate-semialdehyde dehydrogenase (propanol) (EC 1.2.1.87), no gene assigned.

Other
- H+ + Ammonia ⇌ Ammonium in the cytosol. Ammomnium proton dissociation, spontaneous (no gene).

Biomass and maintenance functions
- ATP + H2O → ADP + H+ + Phosphate in the cytosol. Nucleoside-triphosphatase (ATP) (EC 3.6.4.9), encoded by WP_028895515.1 or WP_038003006.1 or WP_084218816.1.
- ATP + H2O → ADP + H+ + Phosphate in the cytosol. ATP maintenance requirement (EC 3.6.1.15, 3.6.1.3, 3.6.1.5), spontaneous (no gene).

Nitrate Reduction Pathway
- 5 H+ + Nitrite + 2 Ferredoxin (reduced form 4:2) → H2O + 2 Ferredoxin (oxidized form 4:2) + Hydroxylamine in the cytosol. Nitrite Reductase (hydroxylamine forming), no gene assigned.

Folate biosynthesis
- Chorismate + Ammonium → 4-amino-4-deoxychorismate + H2O in the cytosol. PABB (EC 2.6.1.85), no gene assigned.

TCA cycle
- ATP + Bicarbonate + Pyruvate → ADP + H+ + Oxaloacetate + Phosphate in the cytosol. Pyruvate carboxylase (EC 6.4.1.1), encoded by WP_028894275.1.

Pentose and glucuronate interconversions
- H+ [extracellular space] + Ribitol [extracellular space] → H+ [cytosol] + Ribitol [cytosol]. Ribitol transport in via proton symporter, no gene assigned.
- Nicotinamide adenine dinucleotide + Ribitol ⇌ H+ + Nicotinamide adenine dinucleotide - reduced + D-Ribulose in the cytosol. Ribitol dehydrogenase (EC 1.1.1.56), no gene assigned.

Cofactor Metabolism
- Isochorismate + Succinic semialdehyde → 2-Succinyl-6-hydroxy-2,4-cyclohexadiene-1-carboxylate + Pyruvate in the cytosol. SHCHCS, no gene assigned.

Alanine, aspartate and glutamate metabolism
- Pyruvate + L-Serine ⇌ L-Alanine + Hydroxypyruvate in the cytosol. Serine-pyruvate aminotransferase (EC 2.6.1.51), encoded by WP_028893891.1.

Oxidoreduction of electron transfer metabolites
- H+ + Nicotinamide adenine dinucleotide phosphate - reduced + Succinyl-CoA ⇌ Coenzyme A + Nicotinamide adenine dinucleotide phosphate + Succinic semialdehyde in the cytosol. Succinyl-coA reductase (NADPH) (EC 1.2.1.76), no gene assigned.

SUCC transport
- ATP [cytosol] + H2O [cytosol] + Succinate [extracellular space] → ADP [cytosol] + H+ [cytosol] + Phosphate [cytosol] + Succinate [cytosol]. Succinate transport via ABC system, encoded by WP_028893353.1.

Sulfur metabolism
- 3 Menaquinol 8 [cytosol] + 2 H+ [periplasm] + Sulfite [periplasm] → 3 Menaquinone 8 [cytosol] + 3 H2O [periplasm] + Hydrogen sulfide [periplasm]. Sulfite reductase (menaquinol) periplasmic, no gene assigned.
- 2 Reduced glutathione + Thiosulfate ⇌ Oxidized glutathione + Hydrogen sulfide + Sulfite in the cytosol. Thiosulfate Reductase (EC 2.8.1.3), no gene assigned.

Lipopolysaccharide biosynthesis
- DTDP-L-rhamnose + Nicotinamide adenine dinucleotide phosphate ⇌ DTDP-4-dehydro-6-deoxy-L-mannose + H+ + Nicotinamide adenine dinucleotide phosphate - reduced in the cytosol. DTDP-4-dehydrorhamnose reductase (EC 1.1.1.133), encoded by WP_084219060.1.

Oxidative Phosphorylation
- H+ + Nicotinamide adenine dinucleotide phosphate - reduced + Oxidized thioredoxin → Nicotinamide adenine dinucleotide phosphate + Reduced thioredoxin in the cytosol. Thioredoxin reductase (NADPH) (EC 1.8.1.9), encoded by WP_028893389.1 or WP_028893465.1 or WP_051409042.1.

Aminosugar metabolism
- H2O + UDP-N-acetyl-D-glucosamine → N-Acetyl-D-mannosamine + H+ + UDP in the cytosol. UDP-N-acetyl-D-glucosamine 2-epimerase (Hydrolysis) (EC 5.1.3.7), encoded by WP_028894681.1.

Aromatic Compounds Degradation, Toluene Pathway
- H+ + Nicotinamide adenine dinucleotide - reduced + O2 + Toluene → H2O + Nicotinamide adenine dinucleotide + Benzyl alcohol in the cytosol. Toluene monooxygenase  pWW0 (EC 1.14.13, 1.14.13.), no gene assigned.